EMBL GEMs Idiomarina salinarum ISL 52, a genome-scale metabolic model of Idiomarina salinarum ISL 52: subsystems with one or two reactions
The model file names no subsystems; reactions are grouped by the subsystem or pathway that their identifiers have in BiGG, VMH, KEGG or MetaCyc, so a group may be only a fragment of its pathway.

1 2 Propanediol Catabolism
- (R)-Propane-1,2-diol → H2O + Propanal in the cytosol. R Propane 1 2 diol dehydratase, no gene assigned.

Aminosugars metabolism
- N-Acetyl-D-glucosamine 6-phosphate ⇌ N-Acetyl-D-glucosamine 1-phosphate in the cytosol. Phosphoacetylglucosamine mutase (EC 5.4.2.3), no gene assigned.

Vitamins and Cofactor Biosynthesis
- CoA + H2O → 2 H+ + Pantetheine 4'-phosphate + Adenosine 3',5'-bisphosphate in the cytosol. Acyl Carrier Protein Synthase (EC 3.6.1.-), encoded by WP_034776789.1.
- D-4'-Phosphopantothenate + CTP + L-Cysteine → N-((R)-4-Phosphopantothenoyl)-L-cysteine + CDP + H+ + Phosphate in the cytosol. Phosphopantothenate-cysteine ligase (EC 6.3.2.5), encoded by WP_034775250.1.

Propanoate metabolism
- ATP + CoA + Propionate (n-C3:0) → AMP + Propanoyl-CoA + Diphosphate in the cytosol. Acetyl-CoA synthase (propionate) (EC 6.2.1.17), encoded by WP_034774062.1.
- CoA + NAD+ + (S)-Methylmalonate semialdehyde → CO2 + NADH + Propanoyl-CoA in the cytosol. (S)-Methylmalonate semialdehyde:NAD+ oxidoreductase (CoA-propanoylating) (EC 1.2.1.27), encoded by WP_034774079.1.

Thiamine metabolism
- 5-amino-1-(5-phospho-D-ribosyl)imidazole + 2 H+ → 4-Amino-5-hydroxymethyl-2-methylpyrimidine + Glycolaldehyde + Phosphate in the cytosol. 4 amino 5 hydroxymethyl 2 methylpyrimidine synthetase, no gene assigned.

TCA cycle
- NAD+ + Dihydrolipoamide → H+ + NADH + Lipoamide in the cytosol. Pyruvate dehydrogenase (dihydrolipoamide dehydrogenase) reversible (EC 1.8.1.4), no gene assigned.
- 2-Oxoglutarate + H+ + Lipoamide ⇌ CO2 + S Succinyldihydrolipoamide in the cytosol. Oxoglutarate dehydrogenase (lipoamide) (EC 1.2.4.2), no gene assigned.

Stickland Reaction
- 2-Oxoglutarate + D-Alanine ⇌ D-Glutamate + Pyruvate in the cytosol. D-alanine transaminase (EC 2.6.1.21), encoded by WP_034773872.1.

Redox Metabolism
- Hydrogen peroxide + Methanol → Formaldehyde + 2 H2O in the cytosol. Peroxidase (multiple substrates) (EC 1.11.1.7), encoded by WP_051986137.1.
- Formaldehyde + H2O + NAD+ → Formate + 2 H+ + NADH in the cytosol. Aldehyde dehydrogenase  formaldehyde  NAD (EC 1.2.1.46), encoded by WP_034776937.1.

Alternate Carbon and Nitrogen source, Amines and Polyamines Metabolism
- Betaine aldehyde + H2O + NADP+ → Glycine betaine + 2 H+ + NADPH in the cytosol. Betaine-aldehyde dehydrogenase (EC 1.2.1.8), no gene assigned.

Other Amino Acid Metabolism
- Choline + NAD+ → Betaine aldehyde + H+ + NADH in the cytosol. Choline dehydrogenase (EC 1.1.1.1), encoded by WP_034774566.1.

Glycine, serine and threonine metabolism
- Hydrogen sulfide + L-Serine → L-Cysteine + H2O in the cytosol. L-cysteine (EC 4.2.1.22), encoded by WP_034775253.1.

Riboflavin metabolism
- GTP + 3 H2O → Formate + 2 H+ + Diphosphate + 2 5 Diamino 6 hydroxy 4 5 phosphoribosylamino pyrimidine in the cytosol. GTP cyclohydrolase II, encoded by WP_034773928.1.
- H+ + H2O + 2 5 Diamino 6 hydroxy 4 5 phosphoribosylamino pyrimidine → 5-Amino-6-(5'-phosphoribosylamino)uracil + Ammonium in the cytosol. Diaminohydroxyphosphoribosylaminopyrimidine deaminase, encoded by WP_034773927.1.

Tetrahydrobiopterin
- H+ + NADH + 6,7-Dihydrobiopterin → NAD+ + Tetrahydrobiopterin in the cytosol. 6,7-dihydropteridine reductase (EC 1.5.1.34), no gene assigned.

Valine, leucine and isoleucine degradation
- H2O + 2-Methylprop-2-enoyl-CoA → (S)-3-Hydroxyisobutyryl-CoA in the cytosol. 3-hydroxyacyl-CoA dehydratase (3-hydroxyisobutyryl-CoA) (mitochondria) (EC 4.2.1.17), no gene assigned.

Iron uptake and metabolism
- 2 Flavodoxin semi oxidized + NADPH → 2 Flavodoxin reduced + H+ + NADP+ in the cytosol. Flavodoxin reductase (NADPH), encoded by (WP_034773788.1 and WP_034775200.1) or (WP_034774712.1 and WP_034775200.1).

Carbohydrates and related molecules
- 2 Glyoxylate + H+ → CO2 + 2 Hydroxy 3 oxopropanoate in the cytosol. Glyoxalate carboligase (EC 4.1.1.47), no gene assigned.
- (R)-Glycerate + NAD+ ⇌ H+ + NADH + 2 Hydroxy 3 oxopropanoate in the cytosol. 2 hydroxy 3 oxopropionate reductase  NAD (EC 1.1.1, 1.1.1.60), encoded by WP_034774569.1.

Glycerolipid metabolism
- D-Glyceraldehyde + H2O + NAD+ → (R)-Glycerate + 2 H+ + NADH in the cytosol. D-Glyceraldehyde dehydrogenase (EC 1.2.1.3), encoded by WP_034776546.1.

Glyoxylate and dicarboxylate metabolism
- Glycolate + O2 → Glyoxylate + Hydrogen peroxide in the cytosol. Glycolate oxidase (EC 1.1.3.15), encoded by WP_034774312.1.

Calvin cycle/Pentose phosphate pathway
- (R)-S-Lactoylglutathione ⇌ Reduced glutathione + Methylglyoxal in the cytosol. Glyoxalase I; Ni-dependent (EC 4.4.1.5), encoded by WP_034774000.1.

Glutathione metabolism
- Reduced glutathione + H2O → Cys-Gly + L-Glutamate in the cytosol. Glutathione hydralase (periplasmic) (EC 3.4.19, 3.4.19.13), no gene assigned.

Butanoate metabolism
- CO2 + H2O ⇌ H+ + Bicarbonate in the cytosol. HCO3 equilibration reaction (EC 4.2.1.1), encoded by WP_034774020.1 (can also be spontaneous).

Terpenoid backbone biosynthesis
- Hydroxymethylglutaryl CoA → Acetoacetate + Acetyl-CoA in the cytosol. Hydroxymethylglutaryl-CoA lyase (EC 4.1.3.4), encoded by WP_034774063.1.

Citrate cycle (TCA cycle)
- Isocitrate + NAD+ ⇌ 2-Oxoglutarate + CO2 + NADH in the cytosol. Isocitrate dehydrogenase (NAD) (EC 1.1.1.41), encoded by WP_034774093.1.

Channel-type facilitator
- Potassium [cytosol] + H+ [extracellular space] → H+ [cytosol] + Potassium [extracellular space]. Potassium transport out via proton antiport, encoded by WP_034777050.1 or WP_034777054.1 or WP_034777058.1 or WP_034777069.1.

Nucleotide Metabolism
- H+ + H2O + 5-Methylcytosine ⇌ Ammonium + Thymine in the cytosol. 5-Methylcytosine aminohydrolase (EC 3.5.4.1), encoded by WP_084694104.1.

Polyprenyl Metabolism
- 2-C-methyl-D-erythritol 2,4-cyclodiphosphate + H+ → 1-hydroxy-2-methyl-2-(E)-butenyl 4-diphosphate + H2O in the cytosol. 2C-methyl-D-erythritol 2,4 cyclodiphosphate dehydratase, encoded by WP_034773596.1.

Other
- H+ + Ammonia ⇌ Ammonium in the cytosol. Ammomnium proton dissociation, spontaneous (no gene).

Biomass and maintenance functions
- ATP + H2O → ADP + H+ + Phosphate in the cytosol. Nucleoside-triphosphatase (ATP) (EC 3.6.4.9), encoded by WP_034773834.1 or WP_034773844.1 or WP_034775771.1.
- ATP + H2O → ADP + H+ + Phosphate in the cytosol. ATP maintenance requirement (EC 3.6.1.15, 3.6.1.3, 3.6.1.5), spontaneous (no gene).

Nitrite metabolism
- Nitrate + Reduced thioredoxin → H2O + Nitrite + Oxidized thioredoxin in the cytosol. NTRARz, encoded by WP_034773998.1.

Central Metabolism
- Acetoacetate + Succinyl-CoA → Acetoacetyl-CoA + Succinate in the cytosol. 3-oxoacid CoA-transferase (Succinyl-CoA: acetoacetate) (EC 2.8.3.5), encoded by WP_034776178.1.

Gluconeogenesis
- H+ + Pyruvate + Lipoamide → CO2 + S-Acetyldihydrolipoamide in the cytosol. Pyruvate dehydrogenase (lipoamide) (EC 1.2.4.1), encoded by WP_034773443.1.
- CoA + S-Acetyldihydrolipoamide ⇌ Acetyl-CoA + Dihydrolipoamide in the cytosol. Pyruvate dehydrogenase (dihydrolipoamide) reversible (EC 2.3.1.12), encoded by WP_034777188.1.

Homogentisate Pathway
- O2 + L-Phenylalanine + Tetrahydrobiopterin → H2O + L-Tyrosine + 6,7-Dihydrobiopterin in the cytosol. L-Phenylalanine,tetrahydrobiopterin:oxygen oxidoreductase (4-hydroxylating) Phenylalanine, tyrosine and tryptophan biosynthesis EC:1.14.16.1, encoded by WP_034774224.1.

Pentose and glucuronate interconversions
- ATP + D-Ribulose → ADP + H+ + D-Ribulose 5-phosphate in the cytosol. RBK Dr (EC 2.7.1.16, 2.7.1.47), no gene assigned.

Cofactor Metabolism
- Isochorismate + Succinic semialdehyde → 2-Succinyl-6-hydroxy-2,4-cyclohexadiene-1-carboxylate + Pyruvate in the cytosol. SHCHCS, no gene assigned.

Oxidoreduction of electron transfer metabolites
- H+ + NADPH + Succinyl-CoA ⇌ CoA + NADP+ + Succinic semialdehyde in the cytosol. Succinyl-coA reductase (NADPH) (EC 1.2.1.76), encoded by WP_084694117.1.

Phosphate and sulfur
- 4 H+ + 3 NADPH + Sulfite → 3 H2O + Hydrogen sulfide + 3 NADP+ in the cytosol. Sulfite reductase  NADPH2 (EC 1.8.1.2), encoded by WP_034775558.1.

Cofactor and Prosthetic Group Metabolism
- Hydrogen peroxide + Reduced thioredoxin → 2 H2O + Oxidized thioredoxin in the cytosol. Hydrogen peroxide reductase (thioredoxin) (EC 1.11.1.16), encoded by WP_034774683.1 and WP_034775846.1.

Tryptophan metabolism
- 2-Oxoglutarate + L-Tryptophan ⇌ L-Glutamate + Indolepyruvate in the cytosol. Tryptophan transaminase (EC 2.6.1.27), encoded by WP_084694049.1 or WP_084694091.1.

Sulfur metabolism
- 2 Reduced glutathione + Thiosulfate ⇌ Oxidized glutathione + Hydrogen sulfide + Sulfite in the cytosol. Thiosulfate Reductase (EC 2.8.1.3), no gene assigned.